Riboflavin biosynthesis in Marine Group I thaumarchaeote SCGC AAA799-D11

Class: Cofactor biosynthesis. Proteins placed by automatic annotation (unreviewed entries).

Sub-pathway: 2-hydroxy-3-oxobutyl phosphate from D-ribulose 5-phosphate
Step 1 of 1: 3,4-dihydroxy-2-butanone-4-phosphate synthase (EC 4.1.99.12). Genes: ribB (AAA799D11_01542, A0A087RMY7)
  D-ribulose 5-phosphate = (2S)-2-hydroxy-3-oxobutyl phosphate + formate + H(+) [RHEA:18457]

Sub-pathway: riboflavin from 2-hydroxy-3-oxobutyl phosphate and 5-amino-6-(D-ribitylamino)uracil
Step 1 of 2: 6,7-dimethyl-8-ribityllumazine synthase (EC 2.5.1.78). Genes: ribH (AAA799D11_01541, A0A087RMY6)
  (2S)-2-hydroxy-3-oxobutyl phosphate + 5-amino-6-(D-ribitylamino)uracil = 6,7-dimethyl-8-(1-D-ribityl)lumazine + phosphate + 2 H2O + H(+) [RHEA:26152]

Not placed at a step:
Member: 2,5-diamino-6-(ribosylamino)-4(3H)-pyrimidinone 5'-phosphate reductase (EC 1.1.1.302). Genes: AAA799D11_01538 (A0A087RMY3)
  2,5-diamino-6-(1-D-ribitylamino)pyrimidin-4(3H)-one 5'-phosphate + NAD(+) = 2,5-diamino-6-(1-D-ribosylamino)pyrimidin-4(3H)-one 5'-phosphate + NADH + H(+) [RHEA:27274]
  2,5-diamino-6-(1-D-ribitylamino)pyrimidin-4(3H)-one 5'-phosphate + NADP(+) = 2,5-diamino-6-(1-D-ribosylamino)pyrimidin-4(3H)-one 5'-phosphate + NADPH + H(+) [RHEA:27278]
